Type II secretion/Type IV pili in Halocella SP3-1

Genome GCF_003953885.1 (Clostridia); 12 of 27 orthologous groups present.

- GspD, Type II/type III secretion systems/type IV pilus secretin GspD/PulD/PilQ/YscC/InvG/EscC/HrcC,GspD/ SctC family (COG1450): D7D81_RS14350 (WP_125990748.1, 615 aa)
- GspE, Type II secretion system/type IV pilus assembly ATPase GspE/PulE/PilB (COG2804): D7D81_RS14415 (WP_125990759.1, 558 aa)
- GspF, Type II secretion system/type IV pilus membrane platform protein GspF/PulF/PilC (COG1459): D7D81_RS14405 (WP_125990758.1, 403 aa)
- GspL, Type II secretion system/type IV pilus alignment protein GspL/PulL/PilM (COG4972): D7D81_RS14370 (WP_125990752.1, 353 aa)
- GspM, Type II secretion system/type IV pilus alignment protein GspM/PulM/PilN (COG3166): D7D81_RS14365 (WP_125990751.1, 179 aa)
- GspO, Type II secretion system/type IV prepilin peptidase GspO/PulO/PilD (COG1989): D7D81_RS14395 (WP_286169751.1, 249 aa)
- GspO, Type II secretion system/type IV prepilin peptidase GspO/PulO/PilD (COG2165): D7D81_RS14380 (WP_164522271.1, 179 aa), D7D81_RS14385 (WP_125990755.1, 139 aa), D7D81_RS14390 (WP_125990756.1, 139 aa), D7D81_RS14400 (WP_125990757.1, 131 aa)
- PilO, Type II secretion system/type IV pilus alignment protein PilO (COG3167): D7D81_RS14360 (WP_125990750.1, 178 aa)
- PilF, Type IV pilus assembly pilotin PilF, contains TPR repeats (COG3063): D7D81_RS01355 (WP_125986590.1, 1111 aa), D7D81_RS10850 (WP_125989915.1, 476 aa)
- PilT, Type IV pilus retraction ATPase PilT/PilU (COG2805): D7D81_RS14410 (WP_205739228.1, 358 aa)
- PilV, Type IV pilus minor pilin/pseudopilin PilV (COG4967): D7D81_RS12155 (WP_125990358.1, 118 aa)
- PilW, Type IV pilus minor pilin/pseudopilin PilW (COG4966): D7D81_RS12160 (WP_125990360.1, 168 aa)
Not found in this genome: EpsS (COG6003), FimT (COG4970), GspC (COG3031), GspN (COG6001), GspS (COG6002), ComE (COG4796), PulJ (COG4795), FimV (COG3170), PilA (COG4969), PilE (COG4968), PilJ (COG6004), PilX (COG4726), PilY1 (COG3419), PilX2 (COG6006), PilY2 (COG6005)
